# Novobiocin biosynthesis - Prevotella mikamonis GTC17253
KEGG pathway pmik00401
Organism: Prevotella mikamonis GTC17253
Projected from a reference pathway through KEGG orthologs, so not all of it need apply to this organism.
Only part of this genome's gene assignments is listed here.
Class: Metabolism > Biosynthesis of other secondary metabolites

Reactions
L-Tyrosine <=> 3-(4-Hydroxyphenyl)pyruvate. L-Tyrosine + 2-Oxoglutarate <=> 3-(4-Hydroxyphenyl)pyruvate + L-Glutamate (R00734, EC 2.6.1.9). Catalysed by histidinol-phosphate aminotransferase: hisC (GTC17253_10220).
